Organism: Candidatus Methanospirare jalkutatii, genome GCA_025962715.1 (Euryarchaeota); 4 of 12 orthologous groups of one pathway present.

- RibD2, 5-amino-6-(5-phosphoribosylamino)uracil reductase (COG1985; EC 1.1.1.193): N2V74_07615 (UYZ40046.1, 259 aa)
- RibE, 6,7-dimethyl-8-ribityllumazine synthase (COG0054; EC 2.5.1.78): N2V74_07770 (UYZ40075.1, 171 aa)
- RibCA, Archaeal riboflavin synthase (COG1731; EC 2.5.1.9): N2V74_07775 (UYZ40076.1, 154 aa)
- RibL, FAD synthase (COG0615; EC 2.7.7.2): N2V74_06135 (UYZ39770.1, 171 aa)
Not found in this genome: ribA (COG0807), gch3 (COG2429), ArfB (COG1402), RibD1 (COG0117), RibB (COG0108), RibC (COG0307), RifK (COG1339), RibF1 (COG0196)

Pathway or system: Riboflavin/FAD biosynthesis.
